Regulon: Csa03g026500 targets
Species: Camelina sativa
Database: PlantRegMap
Method: promoter motif matches that lie in conserved elements or pass the FunTFBS conservation filter

Targets with a functional binding site (FunTFBS) (30):
Csa00566s100, Csa02g032010, Csa03g013800, Csa03g053710, Csa03g055240, Csa04g013800, Csa07g012660, Csa07g043080, Csa09g047650, Csa09g077430, Csa09g078460, Csa10g006430, Csa11g006080, Csa11g009240, Csa11g073980, Csa11g104850, Csa12g007820, Csa14g051400, Csa16g014410, Csa16g037760, Csa16g045650, Csa17g016230, Csa17g034570, Csa17g080500, Csa18g013940,
Csa18g042400, Csa18g042410, Csa19g006970, Csa19g006980, Csa20g008050
